RNA biosynthesis > transcriptional regulation > transcriptional co-activator (BET/GTE)
Tripterygium wilfordii, MapMan bin assignment (PLAZA 5.0)

Identifier: 15.5.52
Parent bin: RNA biosynthesis > transcriptional regulation

Genes assigned to this bin (15):
- TWI14G0475
- TWI23G0965
- TWI14G0721
- TWI09G0926
- TWI59G0223
- TWI79G1028
- TWI39G0528
- TWI39G0259
- TWI60G1326
- TWI14G0284
- TWI38G1780
- TWI23G0192
- TWI34G1554
- TWI59G0378
- TWI73G1232
